Organism: Oryza sativa Japonica Group
Source: MapMan bin assignment (MapMan store resource 541)

Genes assigned to this bin (6):
LOC_Os04g16762, LOC_Os01g57966, LOC_Os10g38216, p12203|ycf3_orysj, LOC_Os04g16736, LOC_Os10g21254

MapMan bin: Photosynthesis > photophosphorylation > photosystem I > assembly and maintenance > assembly factor (YCF3)
Identifier: 1.1.4.3.3
Parent bin: Photosynthesis > photophosphorylation > photosystem I > assembly and maintenance
